Glyoxylate and dicarboxylate metabolism - Lancefieldella parvula
KEGG pathway apv00630
Organism: Lancefieldella parvula (Prokaryotes > Bacteria > Actinomycetota > Lancefieldella)
Genes are placed on KEGG's reference pathway by orthology. The organism may not use every step.
Class: Metabolism > Carbohydrate metabolism

[Reactions]
2-Phosphoglycolate => Glycolate. 2-Phosphoglycolate + H2O <=> Glycolate + Orthophosphate (R01334, EC 3.1.3.18). Catalysed by phosphoglycolate phosphatase: Apar_0886, Apar_0414.
L-Glutamate => L-Glutamine. ATP + L-Glutamate + Ammonia <=> ADP + Orthophosphate + L-Glutamine (R00253, EC 6.3.1.2). Catalysed by glutamine synthetase: Apar_0428, Apar_1105.
4-Hydroxy-2-oxoglutarate <=> Pyruvate + Glyoxylate (R00470, EC 4.1.3.42). Catalysed by 2-dehydro-3-deoxyphosphogluconate aldolase / (4S)-4-hydroxy-2-oxoglutarate aldolase: Apar_0664, Apar_1280.

[Compounds on the reference map, across all species]
Oxygen; CO2; Ammonia; Pyruvate; Acetyl-CoA; L-Glutamate; 2-Oxoglutarate; Hydrogen peroxide; Oxaloacetate; Glycine; Succinate; Glyoxylate; Formate; L-Glutamine; L-Serine; Succinyl-CoA; Propanoyl-CoA; Butanoyl-CoA; (S)-Malate; Citrate; Glycolate; Hydroxypyruvate; 3-Phospho-D-glycerate; Oxalate; D-Glycerate; Glycolaldehyde; Isocitrate; Oxalyl-CoA; Acetoacetyl-CoA; cis-Aconitate; meso-Tartaric acid; (S)-Methylmalonyl-CoA; Formyl-CoA; Crotonoyl-CoA; Pentanoyl-CoA; (R,R)-Tartaric acid; Dihydroxyfumarate; 2-Phosphoglycolate; 4-Hydroxy-2-oxoglutarate; 2-Hydroxy-3-oxopropanoate; D-Ribulose 1,5-bisphosphate; (R)-Methylmalonyl-CoA; Ethylene glycol; Mesaconate; 3-Ethylmalate; 3-Oxalomalate; 3-Propylmalate; Formyl phosphate; 2-Hydroxy-3-oxoadipate; 2-Hydroxy-3-oxosuccinate; trans-2,3-Epoxysuccinate; (R)-3-Hydroxybutanoyl-CoA; L-threo-3-Methylaspartate; L-Malyl-CoA; L-erythro-3-Methylmalyl-CoA; 2-Methylfumaryl-CoA; N-Formylderivatives; (2S)-Ethylmalonyl-CoA; (2S)-Methylsuccinyl-CoA; (2R)-Ethylmalonyl-CoA
